xyloglucan biosynthesis

Organism: Zea mays CML247
Source: MaizeGDB_E2P2_CML247 E2P2 pathway table (computationally predicted pathway/genome database)

Identifier: PWY-5936
Pathway class: Polysaccharide Biosynthesis
Evidence in the reference record: experimental
References: PMID 17011813, 12837954, 12032363

Summary (from the reference record of this pathway):
General Background Xyloglucan is the major component of the hemicellulose in cell walls of dicotyledon type I and non-graminaceous monocotyledons plants. It also exists in some seeds of trees growing in the tropical zone. Xyloglucan interacts with cellulose microfibrils via hydrogen bonds to form a structural network that is assumed to play a key role in cell wall integrity. Cross-linking between the xyloglucan chains is a major factor in the stability of the resulting three-dimensional matrix. Xyloglucan has a backbone of β-1,4-linked glucose residues, most of which are substituted in C-6 by α-D-xylosyl residues [PMID 8252539]. Some of the xylosyl residues are further substituted by (1,2)-β-D-galactosyl residues, and some of the galactosyl residues are capped by (1,2)-α-L-fucose [PMID 12837954, 17011813]. A common terminology uses G for basic non-substituted glucosyl units within a xylosylglycan, X for glucose residues substituted by α-D-xylose, L for glucose residues substituted by α-D-xylose and β-D-galactose, and F for glucose residues substituted by α-D-xylose, β-D-galactose and α-L-fucose. Fucosyl residues are typically absent from seed xyloglucans but present on the xyloglucans in the vegatative portions of the same plant. Most xylosylglucans consist of repeating heptasaccharide XXXG units. The average molecular weight of xyloglucan is more than 50 000. About This Pathway The biosynthesis of xyloglucan is still not well understood. It is well established that xyloglucan is assembled within Golgi stacks and transported in Golgi-derived vesicles to the cell wall. The glucan synthase that is involved in xyloglucan synthesis is likely encoded by AT3G28180 gene, characterized from Nasturtium and Arabidopsis [PMID 17488821]. Three xyloglucan 6-xylosyltransferase enzymes that catalyze the transfer of xylose from UDP-α-D-xylose onto β(1,4)-linked glucan chains have been reported from Arabidopsis thaliana [PMID 12032363, 16982611, 18557833]. Two of the enzymes (AT3G62720 and AT4G02500) were shown to preferentially add one xylose to unsubstituted glucans at the second position from the non-reducing end. When using cellohexaose (GGGGGG), the preferred substrate, the enzymes produced mostly GGXGGG, with GGXXGG also formed after long incubations with a high substrate ratio [PMID 16982611]. While the activity of the third enzyme, AT1G74380, has not been well characterized, it has been shown that a mutant lacking it shows a reduced xyloglucan content [PMID 18557833]. A xyloglucan galactosyltransferase (AT2G20370) that attaches an α-L-D-galactose residue specifically to the third xylose residue within the XXXG core structure has been reported from Arabidopsis [PMID 12837954]. Other galactosyltransferases may be necessary for galactosylation of other opsitions [PMID 15020758]. Finally, the Arabidopsis xyloglucan α-1,2-fucosyltransferase (AT2G03220) that attaches an α-L-fucose residue to the third xylose residue within the XXXG core structure has been identified and characterized [PMID 11854459].

Steps:
1. UDP-α-D-glucose + a 1,4-β-D-glucan => a 1,4-β-D-glucan + UDP (EC 2.4.1.168; RXN-12419)
   no enzyme is linked to this step in the database
2. a 1,4-β-D-glucan + UDP-α-D-xylose => a GXGG xylogulcan + UDP (EC 2.4.2.39; RXN-9461)
   enzyme: xyloglucan 6-xylosyltransferase, encoded by Zm00023ab014970, Zm00023ab015390, Zm00023ab060800, Zm00023ab098030, Zm00023ab126730, Zm00023ab126740, Zm00023ab149300, Zm00023ab149310, Zm00023ab156090, Zm00023ab175520, Zm00023ab191280, Zm00023ab194510, Zm00023ab199080, Zm00023ab203340, Zm00023ab203360, Zm00023ab203370, Zm00023ab206540, Zm00023ab219790, Zm00023ab222860, Zm00023ab250130, Zm00023ab275890, Zm00023ab275900, Zm00023ab301470, Zm00023ab323140, Zm00023ab357730, Zm00023ab357740, Zm00023ab381250, Zm00023ab406930, Zm00023ab406940, Zm00023ab406950, Zm00023ab406980, Zm00023ab407430, Zm00023ab417910, Zm00023ab417920, Zm00023ab417970, Zm00023ab417980, Zm00023ab417990, Zm00023ab418130, Zm00023ab418140, Zm00023ab418210, Zm00023ab418230, Zm00023ab424600, Zm00023ab440950, Zm00023ab445740
3. a GXGG xylogulcan + 2 UDP-α-D-xylose => an XXXG xylogulcan + 2 UDP + 2 H+ (EC 2.4.2.39; RXN-12415)
   no enzyme is linked to this step in the database
4. UDP-α-D-galactose + an XXXG xylogulcan => an XXLG xylogulcan + UDP (RXN-9462)
   no enzyme is linked to this step in the database
5. UDP-α-D-galactose + an XXLG xylogulcan => an XLLG xylogulcan + UDP (RXN-12418)
   no enzyme is linked to this step in the database
6. GDP-β-L-fucose + an XLLG xylogulcan => an XLFG xylogulcan + GDP + H+ (EC 2.4.1; RXN-9463)
   no enzyme is linked to this step in the database

Genes (44): Zm00023ab014970, Zm00023ab015390, Zm00023ab060800, Zm00023ab098030, Zm00023ab126730, Zm00023ab126740, Zm00023ab149300, Zm00023ab149310, Zm00023ab156090, Zm00023ab175520, Zm00023ab191280, Zm00023ab194510, Zm00023ab199080, Zm00023ab203340, Zm00023ab203360, Zm00023ab203370, Zm00023ab206540, Zm00023ab219790, Zm00023ab222860, Zm00023ab250130, Zm00023ab275890, Zm00023ab275900, Zm00023ab301470, Zm00023ab323140, Zm00023ab357730, Zm00023ab357740, Zm00023ab381250, Zm00023ab406930, Zm00023ab406940, Zm00023ab406950, Zm00023ab406980, Zm00023ab407430, Zm00023ab417910, Zm00023ab417920, Zm00023ab417970, Zm00023ab417980, Zm00023ab417990, Zm00023ab418130, Zm00023ab418140, Zm00023ab418210, Zm00023ab418230, Zm00023ab424600, Zm00023ab440950, Zm00023ab445740
